Organism: Arabidopsis thaliana
Category: Metabolic

Description:
Amino and Nucleotide Sugar Metabolism is essential to the plant of Arabidopsis Thaliana, as both produce products necessary for multiple processes within the organism. Amino sugar metabolism leads to the replacing hydroxyl groups with that of amine groups that then can go on to make up polysaccharides responsible for structural integrity and glycospingolipids. Glycospingolipids is responsible for transport of certain proteins as well as make up lipid rafts. Whereas nucleotide sugar metabolism creates nucleotide sugars that act to donate glycans to residues through glycosylation, through this can produce polysaccharides. These nucleotide sugars can also act as intermediates in interconversions and in order to shuttle them to where A.thaliana requires it there are many transporters present as they are relatively big molecules.

Reactions among these elements:
1. Glucosamine 6-phosphate => D-glucosamine 6-phosphate
2. Adenosine triphosphate + D-Glucuronic acid => Adenosine diphosphate + D-Glucuronic acid 1-phosphate; enzyme: Glucuronokinase
3. Mannose 6-phosphate => D-Mannose 1-phosphate; enzyme: phosphomannomutase (PMM)
4. Mannose 6-phosphate <=> Fructose 6-phosphate; enzyme: Mannose-6-phosphate isomerase
5. GDP-L-fucose + NADP <=> GDP-4-Dehydro-6-deoxy-D-mannose + NADPH; enzyme: GDP-L-fucose synthase (GER1)
6. Guanosine diphosphate mannose => GDP-4-Dehydro-6-deoxy-D-mannose + Water; enzyme: GDP-mannose 4,6-dehydratase (GMD1)
7. Guanosine diphosphate mannose <=> GDP-L-gulose; enzyme: GDP-mannose 3,5-epimerase (GME)
8. GDP-L-gulose <=> GDP-L-galactose; enzyme: GDP-mannose 3,5-epimerase (GME)
9. Guanosine diphosphate mannose <=> GDP-L-galactose; enzyme: GDP-mannose 3,5-epimerase (GME)
10. Adenosine triphosphate + N-Acetyl-D-glucosamine <=> Adenosine diphosphate + N-Acetyl-D-Glucosamine 6-Phosphate; enzyme: N-acetyl-D-glucosamine kinase
11. Acetyl-CoA + Glucosamine 6-phosphate => N-Acetyl-D-Glucosamine 6-Phosphate + Coenzyme A; enzyme: Glucosamine 6-phosphate N-acetyltransferase
12. Uridine diphosphategalactose => Uridine diphosphate glucose; enzyme: UDP-glucose 4-epimerase
13. Uridine diphosphate glucose + 2 NAD + Water => Uridine diphosphate glucuronic acid + 2 NADH; enzyme: UDP-glucose 6-dehydrogenase

Proteins:
UDP-glucose 4-epimerase (UGE1, Q42605); glucose-6-phosphate isomerase (AT5G42740, P34795); mannose-6-phosphate isomerase (MEE31, Q9M884); phosphomannomutase (PMM, O80840); GDP-mannose 3,5-epimerase (GME, Q93VR3); GDP-mannose 4,6 dehydratase 1 (GMD1, Q9SNY3); GDP-L-fucose synthase (GER1, O49213)

Compounds and other labels in the diagram:
Acarbose; Acetyl-CoA; ADP-glucose; Arabinofuranose; cellulose; Chitin; Chitobiose; D-Fructose; D-glucosamine 6-phosphate; D-Glucose 1-phosphate ; D-Glucuronic acid; D-Glucuronic acid 1-phosphate; D-Mannose; D-Mannose 1-phosphate; D-Xylose; Diphosphoric acid; ferricytochrome b5; ferrocytochrome b5; Fructose 6-phosphate; Fucose 1-phosphate; Galactose 1-phosphate; GDP-4-Dehydro-6-deoxy-D-mannose; GDP-L-fucose; GDP-L-galactose; GDP-L-gulose; Glucosamine; Glucosamine 6-phosphate; Guanosine diphosphate mannose; Hydrogen; L-Arabinose; L-Fucose; L-Glutamic acid; L-Glutamine; Mannose 6-phosphate; N-Acetyl-D-glucosamine; N-Acetyl-D-Glucosamine 6-Phosphate; NAD; NADH; NADP; NADPH; Pectin; Protein; Rhamnose; Starch; Sucrose; Sulfite; Transferases; UDP-4-dehydro-6-deoxy-D-glucose; UDP-D-apiose; UDP-D-galacturonate; UDP-D-Xylose; UDP-L-arabinose; UDP-L-rhamnose; Uridine 5'-diphosphate; Uridine diphosphate-N-acetylglucosamine; Uridine diphosphategalactose; Uridine diphosphate glucose; Uridine diphosphate glucuronic acid; Uridine triphosphate; α-D-Glucose; β-L-arabinose 1-phosphate

Pathway: Amino Sugar & Nucleotide Sugar Metabolism (PW124212)